Propanoate metabolism in Leptotrichia hofstadii DSM 21651
Subsystem of AGORA2 Leptotrichia hofstadii DSM 21651, a genome-scale metabolic model of Leptotrichia hofstadii DSM 21651, version 2.01. It holds 4 reactions and 5 genes.
Reactions are grouped by the subsystem they have in other AGORA2 strains.

1. Acetoacetyl Coenzyme A:Acetate Coa-Transferase (AACOAT), EC 6.2.1.16
   Acetoacetate + ATP + CoA => Acetoacetyl-CoA + AMP + Diphosphate  (cytoplasm)
   Genes: unknown gene and G402_RS0104170

2. 2-Oxobutanoate formate lyase (OBTFL), EC 2.3.1.54
   2-Oxobutanoate + CoA => Formate + Propanoyl-CoA  (cytoplasm)
   Genes: G402_RS0100925 or G402_RS0110765

3. Phosphate acetyltransferase (PTA2), EC 2.3.1.8
   phosphate + Propanoyl-CoA => CoA + Propanoyl phosphate  (cytoplasm)
   Genes: G402_RS0100580

4. Propionate kinase (PPAKr), EC 2.7.2.1
   ADP + Propanoyl phosphate <=> ATP + Propionate  (cytoplasm)
   Genes: G402_RS0100585

Genes: G402_RS0104170, G402_RS0100925, G402_RS0110765, G402_RS0100585, G402_RS0100580